Pathway: Phosphotransferase system (PTS) - Peribacillus frigoritolerans
KEGG pathway pfri02060
Organism: Peribacillus frigoritolerans (Prokaryotes > Bacteria > Bacilli > Peribacillus)
Derived from the reference map by orthology, which does not show that the pathway is active here.
Class: Environmental Information Processing > Membrane transport

The phosphoenolpyruvate (PEP)-dependent phosphotransferase system (PTS) is a major mechanism used by bacteria for uptake of carbohydrates, particularly hexoses, hexitols, and disaccharides, where the source of energy is from PEP. The PTS consists of two general components, enzyme I (EI) and histidine phosphocarrier protein (HPr), and of membrane-bound sugar specific permeases (enzymes II). Each enzyme II (EII) complex consists of one or two hydrophobic integral membrane domains (domains C and D) and two hydrophilic domains (domains A and B). EII complexes may exist as distinct proteins or as a single multidomain protein. The PTS catalyzes the uptake of carbohydrates and their conversion into their respective phosphoesters during transport. There are four successive phosphoryl transfers in the PTS. Initial autophosphorylation of EI, using PEP as a substrate, is followed by transfer of the phosphoryl group from EI to HPr. EIIA catalyzes the self-phosphoryl transfer from HPr after which the phosphoryl group is transferred to histidine or cysteine residues of EIIB. The sugar is transported through the membrane-bound EIIC and is phosphorylated by the appropriate sugar-specific EIIB.

Interactions and regulation (reference wiring, genes placed by orthology):
ptsP activates L8956_07400 [ptsH] by phosphorylation.
L8956_07400 [ptsH] activates L8956_20855 [crr]/L8956_22515 [crr], nagE, the complex of L8956_21345 [malX] + L8956_20855 [crr]/L8956_22515 [crr], L8956_11645 [scrA]/L8956_22530 [scrA], the complex of treP + L8956_20855 [crr]/L8956_22515 [crr], the complex of L8956_08780 [celB]/L8956_09865 [celB]/L8956_15380 [celB] + L8956_08775 [celA]/L8956_09880 [celA]/L8956_15385 [celA] + L8956_08785 [celC]/L8956_09885 [celC]/L8956_15365 [celC], L8956_19850 [mtlA], L8956_15520 [manXa], L8956_15515 [agaV], the complex of L8956_21145 [ulaA] + L8956_21150 [ulaB]/L8956_21155 [ulaB] and ptsG by phosphorylation.
L8956_20855 [crr]/L8956_22515 [crr] is linked to D-Glucose 6-phosphate (relation type not given).
L8956_15520 [manXa] is linked to D-Mannose 6-phosphate (relation type not given).
ptsG is linked to D-Glucose 6-phosphate (relation type not given).
nagE is linked to N-Acetyl-D-glucosamine 6-phosphate (relation type not given).
The complex of L8956_21345 [malX] + L8956_20855 [crr]/L8956_22515 [crr] is linked to Maltose 6'-phosphate/D-Glucose 6-phosphate (relation type not given).
L8956_11645 [scrA]/L8956_22530 [scrA] is linked to Sucrose 6-phosphate (relation type not given).
L8956_20855 [crr]/L8956_22515 [crr] is linked to Arbutin 6-phosphate/Salicin 6-phosphate/6-Phospho-beta-D-glucosyl-(1,4)-D-glucose (relation type not given).
L8956_15515 [agaV] is linked to N-Acetyl-D-galactosamine 6-phosphate (relation type not given).
L8956_20855 [crr]/L8956_22515 [crr] is linked to N-Acetylmuramic acid 6-phosphate (relation type not given).
The complex of treP + L8956_20855 [crr]/L8956_22515 [crr] is linked to alpha,alpha'-Trehalose 6-phosphate (relation type not given).
L8956_19850 [mtlA] is linked to D-Mannitol 1-phosphate (relation type not given).
The complex of L8956_21145 [ulaA] + L8956_21150 [ulaB]/L8956_21155 [ulaB] is linked to L-Ascorbate 6-phosphate (relation type not given).
The complex of L8956_08780 [celB]/L8956_09865 [celB]/L8956_15380 [celB] + L8956_08775 [celA]/L8956_09880 [celA]/L8956_15385 [celA] + L8956_08785 [celC]/L8956_09885 [celC]/L8956_15365 [celC] is linked to N,N'-Diacetylchitobiose 6'-phosphate/6-Phospho-beta-D-glucosyl-(1,4)-D-glucose (relation type not given).
L8956_07400 [ptsH] activates L8956_14515 [fruA] by phosphorylation.
D-Glucose is linked to L8956_20855 [crr]/L8956_22515 [crr] (relation type not given).
D-Mannose is linked to L8956_15520 [manXa] (relation type not given).
pfkB is linked to beta-D-Fructose 1,6-bisphosphate (relation type not given).
N-Acetyl-D-glucosamine is linked to nagE (relation type not given).
Maltose/D-Glucose is linked to the complex of L8956_21345 [malX] + L8956_20855 [crr]/L8956_22515 [crr] (relation type not given).
D-Glucose/D-Glucoside is linked to ptsG (relation type not given).
Sucrose is linked to L8956_11645 [scrA]/L8956_22530 [scrA] (relation type not given).
Arbutin/Salicin/Cellobiose is linked to L8956_20855 [crr]/L8956_22515 [crr] (relation type not given).
N-Acetyl-D-galactosamine is linked to L8956_15515 [agaV] (relation type not given).
alpha,alpha-Trehalose is linked to the complex of treP + L8956_20855 [crr]/L8956_22515 [crr] (relation type not given).
N-Acetylmuramate is linked to L8956_20855 [crr]/L8956_22515 [crr] (relation type not given).
Mannitol is linked to L8956_19850 [mtlA] (relation type not given).
Ascorbate is linked to the complex of L8956_21145 [ulaA] + L8956_21150 [ulaB]/L8956_21155 [ulaB] (relation type not given).
Cellobiose/Chitobiose is linked to the complex of L8956_08780 [celB]/L8956_09865 [celB]/L8956_15380 [celB] + L8956_08775 [celA]/L8956_09880 [celA]/L8956_15385 [celA] + L8956_08785 [celC]/L8956_09885 [celC]/L8956_15365 [celC] (relation type not given).

Genes:
ptsP (L8956_07405): phosphoenolpyruvate--protein phosphotransferase [K08483; EC 2.7.3.9]
L8956_07400: phosphocarrier protein HPr [K02784]
ptsG (L8956_02165): glucose-specific PTS transporter subunit IIBC [K20118; EC 2.7.1.199]
L8956_20855: PTS glucose transporter subunit IIA [K02777; EC 2.7.1.-]
L8956_22515: PTS glucose transporter subunit IIA [K02777; EC 2.7.1.-]
nagE (L8956_01225): N-acetylglucosamine-specific PTS transporter subunit IIBC [K02804; EC 2.7.1.193]
nagE (L8956_11665): N-acetylglucosamine-specific PTS transporter subunit IIBC [K02804; EC 2.7.1.193]
L8956_21345: maltose/glucose-specific PTS transporter subunit IIC [K02791; EC 2.7.1.199, 2.7.1.208]
L8956_11645: PTS transporter subunit EIIC [K02810; EC 2.7.1.211]
L8956_22530: sucrose-specific PTS transporter subunit IIBC [K02810; EC 2.7.1.211]
treP (L8956_09940): PTS system trehalose-specific EIIBC component [K02819; EC 2.7.1.201]
L8956_19850: PTS mannitol transporter subunit IICBA [K02800; EC 2.7.1.197]
L8956_08785: PTS lactose/cellobiose transporter subunit IIA [K02759; EC 2.7.1.196, 2.7.1.205]
L8956_09885: PTS lactose/cellobiose transporter subunit IIA [K02759; EC 2.7.1.196, 2.7.1.205]
L8956_15365: PTS lactose/cellobiose transporter subunit IIA [K02759; EC 2.7.1.196, 2.7.1.205]
L8956_08775: PTS sugar transporter subunit IIB [K02760; EC 2.7.1.196, 2.7.1.205]
L8956_09880: PTS sugar transporter subunit IIB [K02760; EC 2.7.1.196, 2.7.1.205]
L8956_15385: PTS sugar transporter subunit IIB [K02760; EC 2.7.1.196, 2.7.1.205]
L8956_08780: PTS transporter subunit EIIC [K02761]
L8956_09865: PTS sugar transporter subunit IIC [K02761]
L8956_15380: PTS sugar transporter subunit IIC [K02761]
L8956_15520: PTS sugar transporter subunit IIA [K02793; EC 2.7.1.191]
L8956_15515: PTS sugar transporter subunit IIB [K02745; EC 2.7.1.-]
L8956_21150: PTS sugar transporter subunit IIB [K02822; EC 2.7.1.194]
L8956_21155: PTS sugar transporter subunit IIB [K02822; EC 2.7.1.194]
L8956_21145: PTS ascorbate transporter subunit IIC [K03475]
L8956_14515: fructose-specific PTS transporter subunit EIIC [K02770; EC 2.7.1.202]
pfkB (L8956_14520): 1-phosphofructokinase [K00882; EC 2.7.1.56]
